CTP biosynthesis via de novo pathway in Paenibacillus prosopidis

Class: Pyrimidine metabolism. Proteins placed by automatic annotation (unreviewed entries).

Sub-pathway: UDP from UMP (UMPK route)
Step 1 of 1: UMP kinase (EC 2.7.4.22). Genes: pyrH (DFP97_103169, A0A368W406), pyrH (DFP97_105296, A0A368W4N8)
  UMP + ATP = UDP + ADP [RHEA:24400]

Sub-pathway: CTP from UDP
Step 2 of 2: CTP synthase (glutamine hydrolyzing) (EC 6.3.4.2). Genes: DFP97_105217 (A0A368W780)
  UTP + L-glutamine + ATP + H2O = CTP + L-glutamate + ADP + phosphate + 2 H(+) [RHEA:26426]
Step 2 of 2: CTP synthase (glutamine hydrolyzing) (EC 6.3.4.2). Genes: pyrG (DFP97_12652, A0A368VIE7)
  UTP + L-glutamine + ATP + H2O = CTP + L-glutamate + ADP + phosphate + 2 H(+) [RHEA:26426]
  L-glutamine + H2O = L-glutamate + NH4(+) [RHEA:15889]
  UTP + NH4(+) + ATP = CTP + ADP + phosphate + 2 H(+) [RHEA:16597]
